RNA biosynthesis > RNA polymerase II-dependent transcription > transcription co-activation > SAGA complex > SPT recruitment module
Chara braunii, MapMan bin assignment (PLAZA 5.0)

Identifier: 15.3.4.3.3
Parent bin: RNA biosynthesis > RNA polymerase II-dependent transcription > transcription co-activation > SAGA complex
Child terms with annotated genes: RNA biosynthesis > RNA polymerase II-dependent transcription > transcription co-activation > SAGA complex > SPT recruitment module > assembly platform component TRA1 (1); RNA biosynthesis > RNA polymerase II-dependent transcription > transcription co-activation > SAGA complex > SPT recruitment module > component ADA1 (2); RNA biosynthesis > RNA polymerase II-dependent transcription > transcription co-activation > SAGA complex > SPT recruitment module > component SPT20/ADA5 (1); RNA biosynthesis > RNA polymerase II-dependent transcription > transcription co-activation > SAGA complex > SPT recruitment module > component HAF/TAF1 (1); RNA biosynthesis > RNA polymerase II-dependent transcription > transcription co-activation > SAGA complex > SPT recruitment module > component SPT3/TAF13 (1)

RNA biosynthesis > RNA polymerase II-dependent transcription > transcription co-activation > SAGA complex > SPT recruitment module > assembly platform component TRA1 (1):
CBR_g31691

RNA biosynthesis > RNA polymerase II-dependent transcription > transcription co-activation > SAGA complex > SPT recruitment module > component ADA1 (2):
CBR_g22046 CBR_g22047

RNA biosynthesis > RNA polymerase II-dependent transcription > transcription co-activation > SAGA complex > SPT recruitment module > component SPT20/ADA5 (1):
CBR_g31688

RNA biosynthesis > RNA polymerase II-dependent transcription > transcription co-activation > SAGA complex > SPT recruitment module > component HAF/TAF1 (1):
CBR_g2821

RNA biosynthesis > RNA polymerase II-dependent transcription > transcription co-activation > SAGA complex > SPT recruitment module > component SPT3/TAF13 (1):
CBR_g31434
